EMBL GEMs Paraburkholderia caballeronis TNe 841: Transport
Organism: Paraburkholderia caballeronis TNe 841
92 reactions and 113 genes.
The model file names no subsystems; reactions are grouped by the subsystem or pathway that their identifiers have in BiGG, VMH, KEGG or MetaCyc, so a group may be only a fragment of its pathway.

- Phosphoenolpyruvate [cytosol] + N-Acetyl-D-glucosamine [extracellular space] → N-Acetyl-D-glucosamine 6-phosphate [cytosol] + Pyruvate [cytosol]. N-Acetyl-D-glucosamine transport via PEP:Pyr PTS, encoded by WP_090546486.1 and WP_090546538.1 and WP_090547139.1.
- ATP [cytosol] + H2O [cytosol] + R Acetoin [extracellular space] → ADP [cytosol] + H+ [cytosol] + Phosphate [cytosol] + R Acetoin [cytosol]. Acetoin transport via ABC system, no gene assigned.
- ATP [cytosol] + H2O [cytosol] + L-Arabinose [extracellular space] → ADP [cytosol] + L-Arabinose [cytosol] + H+ [cytosol] + Phosphate [cytosol]. L-arabinose transport via ABC system (EC 3.6.3.17), encoded by WP_090546349.1 and WP_090546351.1 and WP_090546353.1.
- L-Arabinose [extracellular space] + H+ [extracellular space] ⇌ L-Arabinose [cytosol] + H+ [cytosol]. L-arabinose transport via proton symport, encoded by WP_090545744.1 or WP_090546793.1.
- ATP [cytosol] + H2O [cytosol] + L-Aspartate [extracellular space] → ADP [cytosol] + L-Aspartate [cytosol] + H+ [cytosol] + Phosphate [cytosol]. L-aspartate transport via ABC system (EC 3.6.3.21), encoded by WP_090546277.1 and WP_090546279.1 and WP_090546281.1 and WP_090546283.1.
- Beta-Alanine [extracellular space] + H+ [extracellular space] → Beta-Alanine [cytosol] + H+ [cytosol]. Beta Alanine transport in via proton symport, encoded by WP_090546831.1.
- R R 2 3 Butanediol [cytosol] ⇌ R R 2 3 Butanediol [extracellular space]. R R  butanediol transport, no gene assigned.
- ATP [cytosol] + H2O [cytosol] + Butanesulfonate [extracellular space] → ADP [cytosol] + H+ [cytosol] + Phosphate [cytosol] + Butanesulfonate [cytosol]. Butanesulfonate transport via ABC system, encoded by WP_090549580.1 and WP_090549583.1 and WP_090550663.1.
- ATP [cytosol] + Cadmium [cytosol] + H2O [cytosol] → ADP [cytosol] + H+ [cytosol] + Phosphate [cytosol] + Cadmium [extracellular space]. Cadmium transport out via ABC system (EC 3.6.3.46), encoded by WP_090553183.1.
- Citrate [extracellular space] + H+ [extracellular space] + Zinc [extracellular space] → Citrate [cytosol] + H+ [cytosol] + Zinc [cytosol]. Citrate transport in via Zn complex, no gene assigned.
- Co2+ [cytosol] ⇌ Co2+ [extracellular space]. Cobalt (Co+2) transport via diffusion (extracellular to cytoplasm), encoded by WP_090544105.1.
- H+ [extracellular space] + Chromate [cytosol] → H+ [cytosol] + Chromate [extracellular space]. Chromate transport out via proton antiport, encoded by WP_090548163.1.
- Cytosine [extracellular space] + H+ [extracellular space] → Cytosine [cytosol] + H+ [cytosol]. Cytosine transport in via proton symport, encoded by WP_090546843.1.
- ATP [cytosol] + H2O [cytosol] + Crotonobetaine [extracellular space] → ADP [cytosol] + Crotonobetaine [cytosol] + H+ [cytosol] + Phosphate [cytosol]. Crotonobetaine transport in via ABC system, no gene assigned.
- 1-deoxy-D-xylulose [extracellular space] ⇌ 1-deoxy-D-xylulose [periplasm]. 1-deoxy-d-xyluose transport, encoded by WP_090547885.1.
- Ethanolamine [extracellular space] + H+ [extracellular space] → Ethanolamine [cytosol] + H+ [cytosol]. Ethanolamine transport inout via proton symport, encoded by WP_090548313.1.
- ATP [cytosol] + H2O [cytosol] + Ethanesulfonate [extracellular space] → ADP [cytosol] + H+ [cytosol] + Phosphate [cytosol] + Ethanesulfonate [cytosol]. Ethanesulfonate transport via ABC system, encoded by WP_090549580.1 and WP_090549583.1 and WP_090550663.1.
- ATP [cytosol] + H2O [cytosol] + Fe2+ [extracellular space] → ADP [cytosol] + Fe2+ [cytosol] + H+ [cytosol] + Phosphate [cytosol]. Iron (II) transport via ABC system, encoded by WP_090542332.1 or WP_090549175.1 or (WP_090544191.1 and WP_090550966.1) or (WP_090542066.1 and WP_090543405.1 and WP_090546886.1).
- ATP [cytosol] + H2O [cytosol] + Fe3+ [extracellular space] → ADP [cytosol] + Fe3+ [cytosol] + H+ [cytosol] + Phosphate [cytosol]. Iron (III) transport via ABC system (EC 3.6.3.30), encoded by WP_090544191.1 and WP_090550966.1.
- H+ [extracellular space] + Folate [extracellular space] ⇌ H+ [cytosol] + Folate [cytosol]. Folate transport via proton simport, no gene assigned.
- Phosphoenolpyruvate [cytosol] + D-Fructose [extracellular space] → D-Fructose 1-phosphate [cytosol] + Pyruvate [cytosol]. D-fructose transport via PEP:Pyr PTS, encoded by WP_090546437.1 or (WP_090546437.1 and WP_090546538.1 and WP_090547139.1).
- D-Fructose [periplasm] + H+ [periplasm] → D-Fructose [cytosol] + H+ [cytosol]. D-fructose transport in via proton symport (periplasm), encoded by WP_090552844.1.
- Fumarate [extracellular space] + H+ [extracellular space] ⇌ Fumarate [cytosol] + H+ [cytosol]. Fumarate reversible transport via symport, encoded by WP_090549398.1.
- D-Galactonate [extracellular space] + H+ [extracellular space] ⇌ D-Galactonate [cytosol] + H+ [cytosol]. D-galactonate transport via proton symport, reversible, encoded by WP_090552284.1 or WP_090553156.1.
- H+ [extracellular space] + D Galactarate [extracellular space] → H+ [cytosol] + D Galactarate [cytosol]. Galactarate transport in via proton symport, encoded by WP_090552284.1.
- D-Galactose [extracellular space] + H+ [extracellular space] → D-Galactose [cytosol] + H+ [cytosol]. D galactose transport in via proton symport, encoded by WP_090546793.1.
- D-Galacturonate [extracellular space] + H+ [extracellular space] ⇌ D-Galacturonate [cytosol] + H+ [cytosol]. D-galacturonate transport via proton symport, reversible, encoded by WP_090541896.1 or WP_090552388.1 or WP_090553156.1.
- D-Glucuronate [extracellular space] + H+ [extracellular space] ⇌ D-Glucuronate [cytosol] + H+ [cytosol]. D-glucuronate transport via proton symport, reversible, encoded by WP_090541896.1 or WP_090551774.1 or WP_090552388.1 or WP_090553156.1.
- ATP [cytosol] + H2O [cytosol] + L-Glutamine [extracellular space] → ADP [cytosol] + L-Glutamine [cytosol] + H+ [cytosol] + Phosphate [cytosol]. L-glutamine transport via ABC system (EC 3.6.3.21), encoded by WP_090551554.1 and WP_090551558.1 and WP_090552413.1.
- ATP [cytosol] + H2O [cytosol] + L-Glutamate [extracellular space] → ADP [cytosol] + L-Glutamate [cytosol] + H+ [cytosol] + Phosphate [cytosol]. L-glutamate transport via ABC system (EC 3.6.3.21), encoded by (WP_090550727.1 and WP_090551010.1) or (WP_090546277.1 and WP_090546279.1 and WP_090546281.1 and WP_090546283.1).
- ATP [cytosol] + H2O [cytosol] + Beta-1,3/1,4-glucan (Barley, n=6, Glc beta1->3,4 Glc) [extracellular space] → ADP [cytosol] + H+ [cytosol] + Phosphate [cytosol] + Beta-1,3/1,4-glucan (Barley, n=6, Glc beta1->3,4 Glc) [cytosol]. Glucan transport via ATP transporter, no gene assigned.
- ATP [cytosol] + H2O [cytosol] + Beta-1,3/1,4-glucan (Barley, n=4, Glc beta1->3,4 Glc) [extracellular space] → ADP [cytosol] + H+ [cytosol] + Phosphate [cytosol] + Beta-1,3/1,4-glucan (Barley, n=4, Glc beta1->3,4 Glc) [cytosol]. Glucan transport via ATP transporter, no gene assigned.
- L-Glutamate [extracellular space] + Sodium [extracellular space] → L-Glutamate [cytosol] + Sodium [cytosol]. Na+/glutamate symport, encoded by WP_090548913.1.
- Glycine betaine [extracellular space] + H+ [extracellular space] ⇌ Glycine betaine [cytosol] + H+ [cytosol]. Glycine betaine transport via proton symport, reversible, no gene assigned.
- ATP [cytosol] + H2O [cytosol] + Glycerol 3-phosphate [extracellular space] → ADP [cytosol] + Glycerol 3-phosphate [cytosol] + H+ [cytosol] + Phosphate [cytosol]. Sn-Glycerol 3-phosphate transport via ABC system (EC 3.6.3.20), encoded by WP_090552954.1 and WP_090552956.1 and WP_090552957.1 and WP_090552959.1.
- H+ [periplasm] + Hexadecanoate (n-C16:0) [periplasm] → H+ [cytosol] + Hexadecanoate (n-C16:0) [cytosol]. Hexadecanoate transport via proton symport, encoded by WP_090547399.1.
- ATP [cytosol] + H2O [cytosol] + Hexanesulfonate [extracellular space] → ADP [cytosol] + H+ [cytosol] + Phosphate [cytosol] + Hexanesulfonate [cytosol]. Hexanesulfonate transport via ABC system, encoded by WP_090549580.1 and WP_090549583.1 and WP_090550663.1.
- Hg2+ [extracellular space] ⇌ Hg2+ [cytosol]. Mercury transport, encoded by WP_090545243.1.
- ATP [cytosol] + H2O [cytosol] + L-Histidine [extracellular space] → ADP [cytosol] + H+ [cytosol] + L-Histidine [cytosol] + Phosphate [cytosol]. L-histidine transport via ABC system (EC 3.6.3.21), encoded by WP_090545779.1 and WP_090545781.1 and WP_090547084.1 and WP_090548972.1.
- H+ [extracellular space] + L-Histidine [extracellular space] ⇌ H+ [cytosol] + L-Histidine [cytosol]. L histidine reversible transport via proton symport, encoded by WP_090545017.1 or WP_090546831.1.
- H+ [extracellular space] + 4-Hydroxyphenylacetate [extracellular space] ⇌ H+ [cytosol] + 4-Hydroxyphenylacetate [cytosol]. Ydroxyphenylacetate transport in via proton symporter, encoded by WP_090545789.1.
- Indole 3 acetaldehyde [cytosol] ⇌ Indole 3 acetaldehyde [extracellular space]. Indoleacetaldehyde transport  extracellular, no gene assigned.
- H+ [extracellular space] + Myo-Inositol [extracellular space] ⇌ H+ [cytosol] + Myo-Inositol [cytosol]. Inositol transport in via proton symport, encoded by WP_090552844.1.
- ATP [cytosol] + H2O [cytosol] + Isethionate [extracellular space] → ADP [cytosol] + H+ [cytosol] + Phosphate [cytosol] + Isethionate [cytosol]. Isethionate transport via ABC system, encoded by WP_090549580.1 and WP_090549583.1 and WP_090550663.1.
- ATP [cytosol] + H2O [cytosol] + Potassium [extracellular space] → ADP [cytosol] + H+ [cytosol] + Potassium [cytosol] + Phosphate [cytosol]. Potassium ABC transporter (EC 3.6.3.12), encoded by WP_090545724.1 and WP_090545725.1 and WP_090545727.1.
- ATP [cytosol] + H2O [cytosol] + L-Cysteate [extracellular space] → ADP [cytosol] + H+ [cytosol] + Phosphate [cytosol] + L-Cysteate [cytosol]. Cysteate transport via ABC system, encoded by WP_090549580.1 and WP_090549583.1 and WP_090550663.1.
- ATP [cytosol] + H2O [cytosol] + L-Leucine [extracellular space] → ADP [cytosol] + H+ [cytosol] + L-Leucine [cytosol] + Phosphate [cytosol]. L-leucine transport via ABC system, encoded by WP_090542779.1 and WP_090542781.1 and WP_090543485.1 and WP_090543527.1 and WP_090543529.1.
- ATP [cytosol] + H2O [cytosol] + Laminaribiose [extracellular space] → ADP [cytosol] + H+ [cytosol] + Phosphate [cytosol] + Laminaribiose [cytosol]. Laminoribiose transport via ABC-transporter, no gene assigned.
- L-Lysine [cytosol] + H+ [extracellular space] → H+ [cytosol] + L-Lysine [extracellular space]. L lysine transport out via proton antiport reversible, encoded by WP_090549703.1.
- H+ [extracellular space] + L-Malate [extracellular space] ⇌ H+ [cytosol] + L-Malate [cytosol]. L malate reversible transport via proton symport, encoded by WP_090549398.1.
- ATP [cytosol] + H2O [cytosol] + Maltose [extracellular space] → ADP [cytosol] + H+ [cytosol] + Maltose [cytosol] + Phosphate [cytosol]. Maltose transport via ABC system (EC 3.6.3.19), encoded by WP_090546824.1 and WP_090552359.1 and WP_090552361.1.
- ATP [cytosol] + H2O [cytosol] + Maltohexaose [extracellular space] → ADP [cytosol] + H+ [cytosol] + Maltohexaose [cytosol] + Phosphate [cytosol]. Maltohexaose transport via ABC system, no gene assigned.
- ATP [cytosol] + H2O [cytosol] + Maltotriose [extracellular space] → ADP [cytosol] + H+ [cytosol] + Maltotriose [cytosol] + Phosphate [cytosol]. Maltotriose transport via ABC system (EC 3.6.3), no gene assigned.
- ATP [cytosol] + H2O [cytosol] + L-Methionine [extracellular space] → ADP [cytosol] + H+ [cytosol] + L-Methionine [cytosol] + Phosphate [cytosol]. L-methionine transport via ABC system, encoded by WP_090543078.1 and WP_090543079.1 and WP_090546498.1.
- Magnesium [extracellular space] → Magnesium [cytosol]. Magnesium transport in/out via permease (no H+), encoded by WP_090544105.1 or WP_090550759.1.
- H+ [extracellular space] + Mn2+ [extracellular space] → H+ [cytosol] + Mn2+ [cytosol]. Manganese transport in via proton symport, encoded by WP_090547261.1 or WP_090550388.1 or WP_090551343.1.
- ATP [cytosol] + H2O [cytosol] + Molybdate [extracellular space] → ADP [cytosol] + H+ [cytosol] + Molybdate [cytosol] + Phosphate [cytosol]. Molybdate transport via ABC system (EC 3.6.3.29), encoded by WP_090540987.1 and WP_090540991.1 and WP_090540994.1 and WP_090544623.1.
- ATP [cytosol] + H2O [cytosol] + Methanesulfonate [extracellular space] → ADP [cytosol] + H+ [cytosol] + Methanesulfonate [cytosol] + Phosphate [cytosol]. Methanesulfonate transport via ABC system, encoded by WP_090549580.1 and WP_090549583.1 and WP_090550663.1.
- ATP [cytosol] + H2O [cytosol] + Nickel [extracellular space] → ADP [cytosol] + H+ [cytosol] + Nickel [cytosol] + Phosphate [cytosol]. Nickel transport via ABC system (EC 3.6.3.24), encoded by WP_090542725.1.
- H+ [extracellular space] + Nitrate [extracellular space] → H+ [cytosol] + Nitrate [cytosol]. Nitrate transport in via proton symport, encoded by WP_090552184.1.
- H+ [periplasm] + Undecaprenyl diphosphate galactose-rhamnose-mannose-abequose-acetyl [cytosol] → H+ [cytosol] + Undecaprenyl diphosphate galactose-rhamnose-mannose-abequose-acetyl [periplasm]. O-antigen unit (O5) translocase, no gene assigned.
- Undecaprenyl diphosphate galactose-rhamnose-mannose-abequose-acetyl [periplasm] → Undecaprenyl diphosphate galactose-rhamnose-mannose-abequose-acetyl [extracellular space]. O-antigen unit (O5) translocase, no gene assigned.
- H+ [periplasm] + Octadecanoate (n-C18:0) [periplasm] → H+ [cytosol] + Octadecanoate (n-C18:0) [cytosol]. Octadecanoate transport via proton symport, encoded by WP_090542072.1.
- H+ [periplasm] + Octadecenoate (n-C18:1) [periplasm] → H+ [cytosol] + Octadecenoate (n-C18:1) [cytosol]. Octadecenoate transport via proton symport, encoded by WP_090542072.1.
- Phthiocerol dimycocerosate A (Mtb) [cytosol] → Phthiocerol dimycocerosate A (Mtb) [extracellular space]. Pdima translocase, no gene assigned.
- H+ [extracellular space] + L-Phenylalanine [extracellular space] ⇌ H+ [cytosol] + L-Phenylalanine [cytosol]. L phenylalanine reversible transport via proton symport, encoded by WP_090546831.1.
- ATP [cytosol] + H2O [cytosol] + Phosphate [extracellular space] → ADP [cytosol] + H+ [cytosol] + 2 Phosphate [cytosol]. Phosphate transport via ABC system (EC 3.6.3.27), encoded by WP_090543298.1 and WP_090543300.1 and WP_090543302.1 and WP_090543304.1.
- 3 Sodium [extracellular space] + Phosphate [extracellular space] → 3 Sodium [cytosol] + Phosphate [cytosol]. Phosphate transport in/out via three Na+ symporter, encoded by WP_090545274.1.
- ATP [cytosol] + H2O [cytosol] + Putrescine [extracellular space] → ADP [cytosol] + H+ [cytosol] + Phosphate [cytosol] + Putrescine [cytosol]. Putrescine transport via ABC system (EC 3.6.3.31), encoded by WP_090544040.1 and WP_090544042.1 and WP_090544045.1 and WP_090551811.1.
- Putrescine [cytosol] + Agmatine [periplasm] ⇌ Agmatine [cytosol] + Putrescine [periplasm]. Agmatine/putrescine antiporter (periplasm), encoded by WP_090546831.1.
- Quinate [extracellular space] ⇌ Quinate [periplasm]. QUINtex, no gene assigned.
- ATP [cytosol] + H2O [cytosol] + D-Ribose [extracellular space] → ADP [cytosol] + H+ [cytosol] + Phosphate [cytosol] + D-Ribose [cytosol]. D-ribose transport via ABC system (EC 3.6.3.17), encoded by WP_090552869.1 and WP_090552870.1 and WP_090552872.1 and WP_090553194.1.
- H+ [extracellular space] + Shikimate [extracellular space] ⇌ H+ [cytosol] + Shikimate [cytosol]. SKMt2, encoded by WP_090542936.1.
- H+ [extracellular space] + Sulfate [extracellular space] → H+ [cytosol] + Sulfate [cytosol]. Sulfate transport in via proton symport, encoded by WP_090544126.1 or WP_090545394.1.
- Sulfur [extracellular space] ⇌ Sulfur [cytosol]. Sulfur diffusion, spontaneous (no gene).
- ATP [cytosol] + H2O [cytosol] + Sulfoacetate [extracellular space] → ADP [cytosol] + H+ [cytosol] + Phosphate [cytosol] + Sulfoacetate [cytosol]. Sulfoacetate transport via ABC system, encoded by WP_090549580.1 and WP_090549583.1 and WP_090550663.1.
- ATP [cytosol] + H2O [cytosol] + Sulfate [extracellular space] → ADP [cytosol] + H+ [cytosol] + Phosphate [cytosol] + Sulfate [cytosol]. Sulfate transport via ABC system (EC 3.6.3.25), encoded by WP_090540987.1 and WP_090540991.1 and WP_090540994.1 and WP_090544623.1.
- Succinate [cytosol] + L-tartrate [extracellular space] ⇌ L-tartrate [cytosol] + Succinate [extracellular space]. Tartrate/succinate antiporter, encoded by WP_090551108.1.
- ATP [cytosol] + H2O [cytosol] + Taurine [extracellular space] → ADP [cytosol] + H+ [cytosol] + Phosphate [cytosol] + Taurine [cytosol]. Taurine transport via ABC system (EC 3.6.3.36), encoded by (WP_090544518.1 and WP_090552775.1 and WP_090553177.1) or (WP_090549580.1 and WP_090549583.1 and WP_090550663.1).
- H+ [extracellular space] + L-Tryptophan [extracellular space] ⇌ H+ [cytosol] + L-Tryptophan [cytosol]. L tryptophan reversible transport via proton symport, encoded by WP_090546831.1.
- ATP [cytosol] + H2O [cytosol] + Thiosulfate [extracellular space] → ADP [cytosol] + H+ [cytosol] + Phosphate [cytosol] + Thiosulfate [cytosol]. Thiosulfate transport via ABC system (EC 3.6.3.25), encoded by WP_090540987.1 and WP_090540991.1 and WP_090540994.1 and WP_090544623.1.
- H+ [extracellular space] + L-Tyrosine [extracellular space] ⇌ H+ [cytosol] + L-Tyrosine [cytosol]. L tyrosine reversible transport via proton symport, encoded by WP_090546831.1.
- H+ [extracellular space] + Uracil [extracellular space] → H+ [cytosol] + Uracil [cytosol]. Uracil transport in via proton symport, encoded by WP_090546676.1.
- H+ [extracellular space] + Urate [extracellular space] ⇌ H+ [cytosol] + Urate [cytosol]. Urate permease, encoded by WP_090542576.1.
- H+ [extracellular space] + Xanthine [extracellular space] → H+ [cytosol] + Xanthine [cytosol]. Xanthine transport in via proton symport, encoded by WP_090542576.1.
- ATP [cytosol] + H2O [cytosol] + Xylotriose [extracellular space] → ADP [cytosol] + H+ [cytosol] + Phosphate [cytosol] + Xylotriose [cytosol]. Xylotriose ABC transport, no gene assigned.
- ATP [cytosol] + H2O [cytosol] + D-Xylose [extracellular space] → ADP [cytosol] + H+ [cytosol] + Phosphate [cytosol] + D-Xylose [cytosol]. D-xylose transport via ABC system, encoded by (WP_090543345.1 and WP_090543347.1 and WP_090543349.1) or (WP_090543983.1 and WP_090545895.1 and WP_090552873.1).
- ATP [cytosol] + H2O [cytosol] + Xylan (4 backbone units, 1 glcur side chain) [extracellular space] → ADP [cytosol] + H+ [cytosol] + Phosphate [cytosol] + Xylan (4 backbone units, 1 glcur side chain) [cytosol]. Oligo-xylan ABC transport, no gene assigned.
- ATP [cytosol] + H2O [cytosol] + Xylobiose [extracellular space] → ADP [cytosol] + H+ [cytosol] + Phosphate [cytosol] + Xylobiose [cytosol]. Xylobiose ABC transport, no gene assigned.
- H+ [extracellular space] + D-Xylose [extracellular space] → H+ [cytosol] + D-Xylose [cytosol]. D-xylose transport in via proton symport, encoded by WP_090546793.1 or WP_090552596.1.
- ATP [cytosol] + H2O [cytosol] + Cu2+ [extracellular space] → ADP [cytosol] + Cu2+ [cytosol] + H+ [cytosol] + Phosphate [cytosol]. Copper transport via ABC system (EC 3.6.3.4), no gene assigned.
- ATP [cytosol] + Cu2+ [cytosol] + H2O [cytosol] → ADP [cytosol] + H+ [cytosol] + Phosphate [cytosol] + Cu2+ [extracellular space]. Copper export via ATPase (EC 3.6.3.4), encoded by WP_090546021.1 or WP_090548304.1 or WP_090552845.1.